Organism: Kutzneria albida DSM 43870, genome GCF_000525635.1 (Actinomycetota); 10 of 16 orthologous groups of one pathway present.

- RsmA, 16S rRNA A1518 and A1519 N6-dimethyltransferase RsmA/KsgA/DIM1 (COG0030; EC 2.1.1.182): KALB_RS03875 (WP_025354412.1, 284 aa), KALB_RS44795 (WP_025355030.1, 294 aa)
  adenosine(1518)/adenosine(1519) in 16S rRNA + 4 S-adenosyl-L-methionine = N(6)-dimethyladenosine(1518)/N(6)-dimethyladenosine(1519) in 16S rRNA + 4 S-adenosyl-L-homocysteine + 4 H(+)
- RsmB, 16S rRNA C967 or C1407 C5-methylase, RsmB/RsmF family (COG0144; EC 2.1.1.176): KALB_RS13745 (WP_025356292.1, 480 aa)
  cytidine(967) in 16S rRNA + S-adenosyl-L-methionine = 5-methylcytidine(967) in 16S rRNA + S-adenosyl-L-homocysteine + H(+)
- RsmD, 16S rRNA G966 N2-methylase RsmD (COG0742; EC 2.1.1.171): KALB_RS36150 (WP_025360556.1, 183 aa)
  guanosine(966) in 16S rRNA + S-adenosyl-L-methionine = N(2)-methylguanosine(966) in 16S rRNA + S-adenosyl-L-homocysteine + H(+)
- RsmE, 16S rRNA U1498 N3-methylase RsmE (COG1385; EC 2.1.1.193): KALB_RS08325 (WP_025355267.1, 244 aa)
  uridine(1498) in 16S rRNA + S-adenosyl-L-methionine = N(3)-methyluridine(1498) in 16S rRNA + S-adenosyl-L-homocysteine + H(+)
- RsmG, 16S rRNA G527 N7-methylase RsmG (COG0357; EC 2.1.1.170): KALB_RS43490 (WP_025361968.1, 228 aa)
  guanosine(527) in 16S rRNA + S-adenosyl-L-methionine = N(7)-methylguanosine(527) in 16S rRNA + S-adenosyl-L-homocysteine
- RmsH, 16S rRNA C1402 N4-methylase RsmH (COG0275; EC 2.1.1.199): KALB_RS34995 (WP_025360331.1, 324 aa)
  cytidine(1402) in 16S rRNA + S-adenosyl-L-methionine = N(4)-methylcytidine(1402) in 16S rRNA + S-adenosyl-L-homocysteine + H(+)
- RsmI, 16S rRNA C1402 (ribose-2'-O) methylase RsmI (COG0313; EC 2.1.1.198): KALB_RS03855 (WP_025354408.1, 287 aa)
  cytidine(1402) in 16S rRNA + S-adenosyl-L-methionine = 2'-O-methylcytidine(1402) in 16S rRNA + S-adenosyl-L-homocysteine + H(+)
- RimM, 16S rRNA maturation factor RimM (COG0806): KALB_RS35915 (WP_030109242.1, 180 aa)
- RsuA, 16S rRNA U516 or 23S rRNA U2605 pseudouridylate synthase RsuA (COG1187; EC 5.4.99.19): KALB_RS31580 (WP_035969338.1, 256 aa)
  uridine(516) in 16S rRNA = pseudouridine(516) in 16S rRNA
- YbeY, 16S rRNA maturation RNase YbeY (COG0319): KALB_RS08350 (WP_025355272.1, 188 aa)
Not found in this genome: RsmC (COG2813), IMP4 (COG2136), Nop10 (COG2260), Tsr3 (COG2042), GAR1 (COG3277), RlmE (COG0293)

Pathway or system: 16S rRNA modification.
